MapMan bin: Secondary metabolism > terpenoids > carotenoid biosynthesis > xanthophylls > carotenoid hydroxylase activities > carotenoid beta-ring hydroxylase (LUT5)
Species: Malus domestica
Database: MapMan bin assignment (PLAZA 5.0)
Identifier: 9.1.6.2.1.2
Parent bin: Secondary metabolism > terpenoids > carotenoid biosynthesis > xanthophylls > carotenoid hydroxylase activities

Genes assigned to this bin (2):
- MD04G1239800
- MD12G1257000
